D-gluconate degradation in Athene cunicularia

Class: Carbohydrate acid metabolism. Proteins placed by automatic annotation (unreviewed entries).

Member: gluconokinase (EC 2.7.1.12). Genes: IDNK (A0A663MXR1)
  D-gluconate + ATP = 6-phospho-D-gluconate + ADP + H(+) [RHEA:19433]
